One subsystem of Path2Models BMID000000140283, a genome-scale metabolic model of Listeria ivanovii (strain ATCC BAA-678 / PAM 55): 3 reactions and 2 genes.
The model assigns no subsystems; reactions are grouped by the KEGG pathway of their KEGG reaction, so a group may be only a fragment of its pathway. Arrows are two-way because the pipeline did not curate directions.

1. butanoyl-CoA:acetyl-CoA C-butanoyltransferase, EC 2.3.1.155, 2.3.1.16, 2.3.1.9
   CoA + 3-oxohexanoyl-CoA <=> acetyl-CoA(4-) + butanoyl-CoA  (intracellular)
   Genes: LIV_1373

2. Acetyl-CoA:acetyl-CoA C-acetyltransferase, EC 2.3.1.16, 2.3.1.9
   CoA + acetoacetyl-CoA(4-) <=> 2 acetyl-CoA(4-)  (intracellular)
   Genes: LIV_1373

3. primary_alcohol:NAD+ oxidoreductase, EC 1.1.1.1, 1.1.1.71
   H(+) + NADH(2-) + aldehyde <=> NAD(+) + a primary alcohol  (intracellular)
   Genes: LIV_1600

Genes: LIV_1373, LIV_1600

Subsystem: Fatty acid degradation